Betaine biosynthesis via choline pathway in Roseivivax halotolerans

Class: Amine and polyamine biosynthesis. Proteins placed by automatic annotation (unreviewed entries).

Sub-pathway: betaine aldehyde from choline (cytochrome c reductase route)
Step 1 of 1: choline dehydrogenase (EC 1.1.99.1). Genes: SAMN05421853_105191 (A0A1I5YE85)
  choline + A = betaine aldehyde + AH2 [RHEA:17433]

Not placed at a step:
Other members. Genes: betI (SAMN05421853_103168, A0A1I5X645)
